# Novobiocin biosynthesis - Paraburkholderia terrae
KEGG pathway pter00401
Organism: Paraburkholderia terrae (Prokaryotes > Bacteria > Betaproteobacteria > Paraburkholderia)
The steps and any description are KEGG's general ones. This genome's genes are matched to them by orthology.
Class: Metabolism > Biosynthesis of other secondary metabolites

Reactions
* L-Tyrosine <=> 3-(4-Hydroxyphenyl)pyruvate. L-Tyrosine + 2-Oxoglutarate <=> 3-(4-Hydroxyphenyl)pyruvate + L-Glutamate (R00734, EC 2.6.1.1, 2.6.1.57, 2.6.1.9). Catalysed by aspartate aminotransferase: C2L65_32925, C2L65_39620; histidinol-phosphate aminotransferase: C2L65_01545, C2L65_03935, C2L65_14265; aromatic-amino-acid transaminase: C2L65_10325, C2L65_22715.
* Prephenate => 3-(4-Hydroxyphenyl)pyruvate. Prephenate + NAD+ <=> 3-(4-Hydroxyphenyl)pyruvate + CO2 + NADH + H+ (R01728, EC 1.3.1.12). Catalysed by prephenate dehydrogenase: C2L65_03940.

Compounds on the reference map, across all species
L-Tyrosine; L-Proline; Prephenate; 3-(4-Hydroxyphenyl)pyruvate; Coumermycin A1; Novobiocin; Clorobiocin; 3-Dimethylallyl-4-hydroxyphenylpyruvate; 3-Dimethylallyl-4-hydroxymandelic acid; 3-Dimethylallyl-4-hydroxybenzoate; 3-Dimethylallyl-4-hydroxybenzaldehyde; 3-Dimethylallyl-beta-hydroxy-L-tyrosyl-[pcp]; L-Tyrosyl-[pcp]; beta-Hydroxy-L-tyrosyl-[pcp]; beta-Keto-L-tyrosyl-[pcp]; 2-Hydroxy-beta-keto-L-tyrosyl-[pcp]; 3-Amino-4,7-dihydroxycoumarin; 3-Amino-4,7-dihydroxy-8-chlorocoumarin; L-Prolyl-[pcp]; Chlorobiocic acid; Novclobiocin 105; Novclobiocin 104; Novobiocic acid; Demethyldecarbamoylnovobiocin; Decarbamoylnovobiocin; 3-Methylpyrrole-2,4-dicarboxylic acid; Coumermic acid; Coumermycin D; dTDP-5-dimethyl-L-lyxose; Pyrrole-2-carbonyl-[pcp]; 8-Demethylnovobiocic acid; 5-[[(4,7-Dihydroxy-2-oxo-2H-1-benzopyran-3-yl)amino]carbonyl]-4-methyl-1H-pyrrole-3-carboxylate

Drugs
* Coumermycin (USAN)

Related pathways
* Arginine and proline metabolism; Phenylalanine, tyrosine and tryptophan biosynthesis; Polyketide sugar unit biosynthesis
